One subsystem of 1795827.3 (emmamglass/ProbioticsAndWomensHealth), a genome-scale metabolic model of Eikenella longinqua: 13 reactions and 15 genes.
The model file names no subsystems; reactions are grouped by the subsystem or pathway that their identifiers have in BiGG, VMH, KEGG or MetaCyc, so a group may be only a fragment of its pathway.
Gene identifiers with a prefix, such as afs:AFR_33235, appear to be sequence matches in KEGG and can belong to other species.

1. Rxnbwi-19.X, EC 2.7.1.23
   ATP + NAD <-> NADP + ADP + H+  (cytosol)
   Genes: afs:AFR_33235 or eex:EZJ17_02090

2. Nicotinamidase, EC 3.5.1.19, 3.5.1.4
   Nicotinamide + H2O <-> Niacin + NH3  (cytosol)
   Genes: ecor:SAMEA4412678_1447

3. Nicotinate Phosphoribosyltransferase, EC 2.4.2.11
   PPi + Nicotinate ribonucleotide <-> PRPP + Niacin  (cytosol)
   Genes: aaxa:NCTC10138_01451 or ecor:SAMEA4412678_0277

4. Quinolinate Synthase, EC 2.5.1.72
   Iminoaspartate + Glycerone-phosphate -> Quinolinate + 2 H2O + Phosphate + H+  (cytosol)
   Genes: saga:M5M_19155

5. NAD diphosphatase, EC 3.6.1.22, 3.6.1.9
   H2O + NAD -> AMP + 2 H+ + Nicotinamide ribonucleotide  (cytosol)
   Genes: dja:HY57_07955

6. Nicotinamide-D-ribonucleotide amidohydrolase, EC 3.5.1.42
   Nicotinamide ribonucleotide + H2O <-> Nicotinate ribonucleotide + NH3  (cytosol)
   Genes: geb:GM18_4086 or ecor:SAMEA4412678_1238

7. Nicotinate D-ribonucleotide phosphohydrolase, EC 3.1.3.5
   H2O + Nicotinate ribonucleotide -> Nicotinate D-ribonucleoside + Phosphate  (cytosol)
   Genes: nsi:A6J88_08215 or ecor:SAMEA4412678_1028 or bih:BIP78_1623

8. Atp:Nicotinamide-Nucleotide Adenylyltransferase, Nucleus, EC 2.7.7.1, 2.7.7.18
   ATP + Nicotinate ribonucleotide -> PPi + Deamido-NAD  (cytosol)
   Genes: ecor:SAMEA4412678_1722

9. Nad(+) Synthetase, EC 6.3.1.5, 6.3.5.1
   Deamido-NAD + ATP + NH3 -> NAD + PPi + AMP + 2 H+  (cytosol)
   Genes: ecor:SAMEA4412678_0108

10. Nad(+) Synthase (Glutamine-Hydrolysing), EC 6.3.5.1
   H2O + ATP + L-Glutamine + Deamido-NAD -> NAD + PPi + AMP + L-Glutamate + 2 H+  (cytosol)
   Genes: lhk:LHK_01269

11. Deamino-NAD+ nucleotidohydrolase, EC 3.6.1.22, 3.6.1.9
   H2O + Deamido-NAD <-> AMP + 2 H+ + Nicotinate ribonucleotide  (cytosol)
   Genes: dja:HY57_07955

12. Nicotinamide ribonucleotide phosphohydrolase, EC 3.1.3.5
   H2O + Nicotinamide ribonucleotide <-> N-Ribosylnicotinamide + Phosphate  (cytosol)
   Genes: nsi:A6J88_08215 or ecor:SAMEA4412678_1028 or bih:BIP78_1623

13. Atp:Nicotinamide-Nucleotide Adenylyltransferase, Nucleus, EC 2.7.7.1, 2.7.7.18
   ATP + Nicotinamide ribonucleotide <-> NAD + PPi  (cytosol)
   Genes: ecor:SAMEA4412678_1722

Subsystem: Nicotinate and nicotinamide metabolism